Reactions with no subsystem in Cryptobacterium sp. CAG:338 (metagenomic species pangenome msp_0595) (part 2 of 3)
Subsystem of Gut microbiome atlas model msp_0595, a genome-scale metabolic model of Cryptobacterium sp. CAG:338 (metagenomic species pangenome msp_0595). It holds 446 reactions.

- Palmitoyl-ACP + 1-hexadecanoyl-sn-glycerol 3-phosphate → ACP + 1,2-dihexadecanoyl-sn-glycerol 3-phosphate in the cytosol. 1-hexadecanoyl-sn-glycerol 3-phosphate O-acyltransferase (n-C16:0) (EC 2.3.1.51), no gene assigned.
- H2O + 1,2-dihexadecanoyl-sn-glycerol 3-phosphate → Phosphate + H+ + 1,2-Diacyl-sn-glycerol dihexadecanoyl in the cytosol. Phosphatidate phosphatase (n-C16:0) (EC 3.1.3.4), no gene assigned.
- ATP + 1,2-Diacyl-sn-glycerol dihexadecanoyl → ADP + 1,2-dihexadecanoyl-sn-glycerol 3-phosphate in the cytosol. diacylglycerol kinase (n-C16:0) (EC 2.7.1.107), no gene assigned.
- H2O + 1-hexadecanoyl-sn-glycerol 3-phosphate → H+ + Glycerol-3-phosphate + Palmitate in the cytosol. Lysophospholipase L1 (2-acylglycerophosphotidate, n-C16:0) (periplasm) (EC 3.1.1.5), no gene assigned.
- Glycerol-3-phosphate + Hexadecenoyl-ACP → ACP + 1-hexadec-9-enoyl-sn-glycerol 3-phosphate in the cytosol. glycerol-3-phosphate acyltransferase (C16:1) (EC 2.3.1.15), no gene assigned.
- Hexadecenoyl-ACP + 1-hexadec-9-enoyl-sn-glycerol 3-phosphate → ACP + 1,2-dihexadec-9-enoyl-sn-glycerol 3-phosphate in the cytosol. 1-hexadec-7-enoyl-sn-glycerol 3-phosphate O-acyltransferase (n-C16:1) (EC 2.3.1.51), no gene assigned.
- H2O + 1,2-dihexadec-9-enoyl-sn-glycerol 3-phosphate → Phosphate + H+ + 1,2-Diacyl-sn-glycerol dihexadec-9-enoyl in the cytosol. Phosphatidate phosphatase (n-C16:1) (EC 3.1.3.4), no gene assigned.
- ATP + 1,2-Diacyl-sn-glycerol dihexadec-9-enoyl → ADP + 1,2-dihexadec-9-enoyl-sn-glycerol 3-phosphate in the cytosol. diacylglycerol kinase (n-C16:1) (EC 2.7.1.107), no gene assigned.
- H2O + 1-hexadec-9-enoyl-sn-glycerol 3-phosphate → H+ + Glycerol-3-phosphate + hexadecenoate in the cytosol. Lysophospholipase L1 (2-acylglycerophosphotidate, n-C16:1) (periplasm) (EC 3.1.1.5), no gene assigned.
- Glycerol-3-phosphate + Octadecanoyl-ACP → ACP + 1-octadecanoyl-sn-glycerol 3-phosphate in the cytosol. glycerol-3-phosphate acyltransferase (C18:0) (EC 2.3.1.15), no gene assigned.
- Octadecanoyl-ACP + 1-octadecanoyl-sn-glycerol 3-phosphate → ACP + 1,2-dioctadecanoyl-sn-glycerol 3-phosphate in the cytosol. 1-octadecanoyl-sn-glycerol 3-phosphate O-acyltransferase (n-C18:0) (EC 2.3.1.51), no gene assigned.
- H2O + 1,2-dioctadecanoyl-sn-glycerol 3-phosphate → Phosphate + H+ + 1,2-Diacyl-sn-glycerol dioctadecanoyl in the cytosol. Phosphatidate phosphatase (n-C18:0) (EC 3.1.3.4), no gene assigned.
- ATP + 1,2-Diacyl-sn-glycerol dioctadecanoyl → ADP + 1,2-dioctadecanoyl-sn-glycerol 3-phosphate in the cytosol. diacylglycerol kinase (n-C18:0) (EC 2.7.1.107), no gene assigned.
- H2O + 1-octadecanoyl-sn-glycerol 3-phosphate → H+ + Glycerol-3-phosphate + ocdca in the cytosol. Lysophospholipase L1 (2-acylglycerophosphotidate, n-C18:0) (periplasm) (EC 3.1.1.5), no gene assigned.
- Glycerol-3-phosphate + Palmitoyl-CoA → CoA + 1-hexadecanoyl-sn-glycerol 3-phosphate in the cytosol. palmitoyl-glycerol-3-phosphate O-acyltransferase (EC 2.3.1.15), no gene assigned.
- Palmitoyl-CoA + 1-hexadecanoyl-sn-glycerol 3-phosphate → CoA + 1,2-dihexadecanoyl-sn-glycerol 3-phosphate in the cytosol. palmitoyl-1-acylglycerol-3-phosphate O-acyltransferase (EC 2.3.1.51), no gene assigned.
- Glycerol-3-phosphate + fa11coa → CoA + 1-isoheptadecanoyl-sn-glycerol 3-phosphate in the cytosol. isoheptadecanoyl-glycerol-3-phosphate O-acyltransferase (EC 2.3.1.15), no gene assigned.
- fa11coa + 1-isoheptadecanoyl-sn-glycerol 3-phosphate → CoA + 1,2-diisoheptadecanoyl-sn-glycerol 3-phosphate in the cytosol. isoheptadecanoyl-1-acylglycerol-3-phosphate O-acyltransferase (EC 2.3.1.51), no gene assigned.
- H2O + 1,2-diisoheptadecanoyl-sn-glycerol 3-phosphate → Phosphate + H+ + 1,2-Diisoheptadecanoyl-sn-glycerol in the cytosol. isoheptadecanoyl-phosphatidic acid phosphatase (EC 3.1.3.4), no gene assigned.
- ATP + 1,2-Diisoheptadecanoyl-sn-glycerol → ADP + 1,2-diisoheptadecanoyl-sn-glycerol 3-phosphate in the cytosol. isoheptadecanoyl-Diacylglycerol kinase (EC 2.7.1.107), no gene assigned.
- Glycerol-3-phosphate + fa12coa → CoA + 1-anteisoheptadecanoyl-sn-glycerol 3-phosphate in the cytosol. anteisoheptadecanoyl-glycerol-3-phosphate O-acyltransferase (EC 2.3.1.15), no gene assigned.
- fa12coa + 1-anteisoheptadecanoyl-sn-glycerol 3-phosphate → CoA + 1,2-dianteisoheptadecanoyl-sn-glycerol 3-phosphate in the cytosol. anteisoheptadecanoyl-1-acylglycerol-3-phosphate O-acyltransferase (EC 2.3.1.51), no gene assigned.
- H2O + 1,2-dianteisoheptadecanoyl-sn-glycerol 3-phosphate → Phosphate + H+ + 1,2-Dianteisoheptadecanoyl-sn-glycerol in the cytosol. anteisoheptadecanoyl-phosphatidic acid phosphatase (EC 3.1.3.4), no gene assigned.
- ATP + 1,2-Dianteisoheptadecanoyl-sn-glycerol → ADP + 1,2-dianteisoheptadecanoyl-sn-glycerol 3-phosphate in the cytosol. anteisoheptadecanoyl-Diacylglycerol kinase (EC 2.7.1.107), no gene assigned.
- Glycerol-3-phosphate + fa1coa → CoA + 1-isotetradecanoyl-sn-glycerol 3-phosphate in the cytosol. isotetradecanoyl-glycerol-3-phosphate O-acyltransferase (EC 2.3.1.15), no gene assigned.
- fa1coa + 1-isotetradecanoyl-sn-glycerol 3-phosphate → CoA + 1,2-diisotetradecanoyl-sn-glycerol 3-phosphate in the cytosol. isotetradecanoyl-1-acylglycerol-3-phosphate O-acyltransferase (EC 2.3.1.51), no gene assigned.
- H2O + 1,2-diisotetradecanoyl-sn-glycerol 3-phosphate → Phosphate + H+ + 1,2-Diisotetradecanoyl-sn-glycerol in the cytosol. isotetradecanoyl-phosphatidic acid phosphatase (EC 3.1.3.4), no gene assigned.
- ATP + 1,2-Diisotetradecanoyl-sn-glycerol → ADP + 1,2-diisotetradecanoyl-sn-glycerol 3-phosphate in the cytosol. isotetradecanoyl-Diacylglycerol kinase (EC 2.7.1.107), no gene assigned.
- Glycerol-3-phosphate + fa3coa → CoA + 1-isopentadecanoyl-sn-glycerol 3-phosphate in the cytosol. isopentadecanoyl-glycerol-3-phosphate O-acyltransferase (EC 2.3.1.15), no gene assigned.
- fa3coa + 1-isopentadecanoyl-sn-glycerol 3-phosphate → CoA + 1,2-diisopentadecanoyl-sn-glycerol 3-phosphate in the cytosol. isopentadecanoyl-1-acylglycerol-3-phosphate O-acyltransferase (EC 2.3.1.51), no gene assigned.
- H2O + 1,2-diisopentadecanoyl-sn-glycerol 3-phosphate → Phosphate + H+ + 1,2-Diisopentadecanoyl-sn-glycerol in the cytosol. isopentadecanoyl-phosphatidic acid phosphatase (EC 3.1.3.4), no gene assigned.
- ATP + 1,2-Diisopentadecanoyl-sn-glycerol → ADP + 1,2-diisopentadecanoyl-sn-glycerol 3-phosphate in the cytosol. isopentadecanoyl-Diacylglycerol kinase (EC 2.7.1.107), no gene assigned.
- Glycerol-3-phosphate + fa4coa → CoA + 1-anteisopentadecanoyl-sn-glycerol 3-phosphate in the cytosol. anteisopentadecanoyl-glycerol-3-phosphate O-acyltransferase (EC 2.3.1.15), no gene assigned.
- fa4coa + 1-anteisopentadecanoyl-sn-glycerol 3-phosphate → CoA + 1,2-dianteisopentadecanoyl-sn-glycerol 3-phosphate in the cytosol. anteisopentadecanoyl-1-acylglycerol-3-phosphate O-acyltransferase (EC 2.3.1.51), no gene assigned.
- H2O + 1,2-dianteisopentadecanoyl-sn-glycerol 3-phosphate → Phosphate + H+ + 1,2-Dianteisopentadecanoyl-sn-glycerol in the cytosol. anteisopentadecanoyl-phosphatidic acid phosphatase (EC 3.1.3.4), no gene assigned.
- ATP + 1,2-Dianteisopentadecanoyl-sn-glycerol → ADP + 1,2-dianteisopentadecanoyl-sn-glycerol 3-phosphate in the cytosol. anteisopentadecanoyl-Diacylglycerol kinase (EC 2.7.1.107), no gene assigned.
- Glycerol-3-phosphate + fa6coa → CoA + 1-isohexadecanoyl-sn-glycerol 3-phosphate in the cytosol. isohexadecanoyl-glycerol-3-phosphate O-acyltransferase (EC 2.3.1.15), no gene assigned.
- fa6coa + 1-isohexadecanoyl-sn-glycerol 3-phosphate → CoA + 1,2-diisohexadecanoyl-sn-glycerol 3-phosphate in the cytosol. isohexadecanoyl-1-acylglycerol-3-phosphate O-acyltransferase (EC 2.3.1.51), no gene assigned.
- H2O + 1,2-diisohexadecanoyl-sn-glycerol 3-phosphate → Phosphate + H+ + 1,2-Diisohexadecanoyl-sn-glycerol in the cytosol. isohexadecanoyl-phosphatidic acid phosphatase (EC 3.1.3.4), no gene assigned.
- ATP + 1,2-Diisohexadecanoyl-sn-glycerol → ADP + 1,2-diisohexadecanoyl-sn-glycerol 3-phosphate in the cytosol. isohexadecanoyl-Diacylglycerol kinase (EC 2.7.1.107), no gene assigned.
- strcoa + 1-octadecanoyl-sn-glycerol 3-phosphate → CoA + 1,2-dioctadecanoyl-sn-glycerol 3-phosphate in the cytosol. stearoyl-1-acylglycerol-3-phosphate O-acyltransferase (EC 2.3.1.51), no gene assigned.
- Myristoyl-CoA + 1-tetradecanoyl-sn-glycerol 3-phosphate → CoA + 1,2-ditetradecanoyl-sn-glycerol 3-phosphate in the cytosol. myristoyl-1-acylglycerol-3-phosphate O-acyltransferase (EC 2.3.1.51), no gene assigned.
- H2O + 1,2-ditetradecanoyl-sn-glycerol 3-phosphate → Phosphate + H+ + 1,2-Diacyl-sn-glycerol ditetradecanoyl in the cytosol. Phosphatidate phosphatase (n-C14:0) (EC 3.1.3.4), no gene assigned.
- ATP + 1,2-Diacyl-sn-glycerol ditetradecanoyl → ADP + 1,2-ditetradecanoyl-sn-glycerol 3-phosphate in the cytosol. diacylglycerol kinase (n-C14:0) (EC 2.7.1.107), no gene assigned.
- H2O + 1-tetradec-7-enoyl-sn-glycerol 3-phosphate → H+ + Glycerol-3-phosphate + tetradecenoate in the cytosol. Lysophospholipase L1 (2-acylglycerophosphotidate, n-C14:1) (periplasm) (EC 3.1.1.5), no gene assigned.
- H2O + 1,2-dioctadec-11-enoyl-sn-glycerol 3-phosphate → Phosphate + H+ + 1,2-Diacyl-sn-glycerol dioctadec-11-enoyl in the cytosol. Phosphatidate phosphatase (n-C18:1) (EC 3.1.3.4), no gene assigned.
- ATP + 1,2-Diacyl-sn-glycerol dioctadec-11-enoyl → ADP + 1,2-dioctadec-11-enoyl-sn-glycerol 3-phosphate in the cytosol. diacylglycerol kinase (n-C18:1) (EC 2.7.1.107), no gene assigned.
- H2O + 1,2-ditetradec-7-enoyl-sn-glycerol 3-phosphate → Phosphate + H+ + 1,2-Diacyl-sn-glycerol ditetradec-7-enoyl in the cytosol. Phosphatidate phosphatase (n-C14:1) (EC 3.1.3.4), no gene assigned.
- ATP + 1,2-Diacyl-sn-glycerol ditetradec-7-enoyl → ADP + 1,2-ditetradec-7-enoyl-sn-glycerol 3-phosphate in the cytosol. diacylglycerol kinase (n-C14:1) (EC 2.7.1.107), no gene assigned.
- Dodecanoyl-ACP + 1-dodecanoyl-sn-glycerol 3-phosphate → ACP + 1,2-didodecanoyl-sn-glycerol 3-phosphate in the cytosol. 1-tetradecanoyl-sn-glycerol 3-phosphate O-acyltransferase (n-C12:0) (EC 2.3.1.51), no gene assigned.
- H2O + 1,2-didodecanoyl-sn-glycerol 3-phosphate → Phosphate + H+ + 1,2-Diacyl-sn-glycerol didodecanoyl in the cytosol. Phosphatidate phosphatase (n-C12:0) (EC 3.1.3.4), no gene assigned.
- ATP + 1,2-Diacyl-sn-glycerol didodecanoyl → ADP + 1,2-didodecanoyl-sn-glycerol 3-phosphate in the cytosol. diacylglycerol kinase (n-C12:0) (EC 2.7.1.107), no gene assigned.
- H2O + 1-dodecanoyl-sn-glycerol 3-phosphate → H+ + Glycerol-3-phosphate + ddca in the cytosol. Lysophospholipase L1 (2-acylglycerophosphotidate, n-C12:0) (periplasm) (EC 3.1.1.5), no gene assigned.
- H2O + Glycerone-phosphate → Phosphate + H+ + Glycerone in the cytosol. Glycerone phosphate phosphohydrolase (alkaline optimum) (EC 3.1.3.1), no gene assigned.
- H2O + Acylcholine → Carboxylic acid + H+ + Choline in the cytosol. Acylcholine acylhydrolase (EC 3.1.1.8), no gene assigned.
- 2 S + Dethiobiotin → BIOT + H2S in the cytosol. Dethiobiotin:sulfur sulfurtransferase (EC 2.8.1.6), no gene assigned.
- ATP + H+ + BIOT + Apo-[acetyl-CoA carboxylase] → PPi + AMP + Holo-[acetyl-CoA carboxylase] in the cytosol. Biotin:apo-[acetyl-CoA:carbondioxide ligase (ADP-forming)] ligase (EC 6.3.4.15), no gene assigned.
- H2O + sn-glycero-3-Phospho-1-inositol → Glycerol-3-phosphate + L-Inositol in the cytosol. sn-Glycero-3-phospho-1-inositol glycerophosphohydrolase (EC 3.1.4.44, 3.1.4.46), no gene assigned.
- H2O + Arylsulfate → Sulfate + H+ + Phenol in the cytosol. Phenol sulfate sulfohydrolase (EC 3.1.6.1), no gene assigned.
- H2O + S-Ribosylhomocysteine → D-Ribose + Homocysteine in the cytosol. S-(5-deoxy-D-ribos-5-yl)-L-homocysteine homocysteine-lyase (EC 4.4.1.21), no gene assigned.
- H2O + Nebularine ⇌ D-Ribose + Purine in the cytosol. N-D-ribosylpurine ribohydrolase (EC 3.2.2.1), no gene assigned.
- Phosphate + H+ + Nebularine ⇌ Purine + Ribose 1-phosphate in the cytosol. Purine nucleoside:orthophosphate ribosyltransferase (EC 2.4.2.1), no gene assigned.
- Citrate ⇌ Isocitrate in the cytosol. citrate hydro-lyase (EC 4.2.1.3), no gene assigned.
- CELB ⇌ D-Glucosyl-D-mannose in the cytosol. Cellobiose 2-epimerase (EC 5.1.3.11), no gene assigned.
- H2O + Lactose-6-phosphate → Phosphate + H+ + LACT in the cytosol. Lactose 6-phosphate galactohydrolase (EC 3.2.1.23), no gene assigned.
- H2O + LACT → D-Glucose + Galactose in the cytosol. Lactose galactohydrolase (EC 3.2.1.108, 3.2.1.23), no gene assigned.
- ATP + D-Glucose → ADP + beta-D-Glucose 6-phosphate in the cytosol. Glucokinase (EC 2.7.1.2), no gene assigned.
- H2O + alpha-Methyl-D-glucoside ⇌ D-Glucose + Methanol in the cytosol. beta-glucosidase (methyl-alpha-D-glucoside) (EC 3.2.1.21), no gene assigned.
- H2O + beta-Methylglucoside ⇌ D-Glucose + Methanol in the cytosol. beta-glucosidase (EC 3.2.1.21), no gene assigned.
- NADH + H+ + 2-Butenoate → NAD + Butyrate in the cytosol. butanoate:NAD+ delta2-oxidoreductase (EC 1.3.1.31), no gene assigned.
- NADH + H+ + 3-Oxo-2-methylpropanoate → NAD + 3-Hydroxyisobutyrate in the cytosol. 3-Hydroxy-2-methylpropanoate:NAD+ oxidoreductase (EC 1.1.1.31, 1.1.1.35), no gene assigned.
- Succinyl-CoA + Meglutol ⇌ Succinate + HMG-CoA in the cytosol. succinyl-CoA:3-hydroxy-3-methylglutarate CoA-transferase (EC 2.8.3.13), no gene assigned.
- H2O + Pyrimidine 5'-nucleotide → 3 H+ + ribose-5-phosphate + Pyrimidine in the cytosol. Pyrimidine-5'-nucleotide phosphoribo(deoxyribo)hydrolase (EC 3.2.2.10), no gene assigned.
- H2O + NG,NG-Dimethyl-L-arginine → Citrulline + (CH3)2NH in the cytosol. NG,NG-Dimethyl-L-arginine dimethylamidohydrolase (EC 3.5.3.18), no gene assigned.
- NADH + H+ + Cyclopentanone → NAD + Cyclopentanol in the cytosol. Cyclopentanol:NAD+ oxidoreductase (EC 1.1.1.163), no gene assigned.
- H2O + 3-Lysolecithin → Carboxylic acid + H+ + Glycerophosphocholine in the cytosol. 2-Acyl-sn-glycero-3-phosphocholine acylhydrolase (EC 3.1.1.5), no gene assigned.
- H2O + D-O-Phosphoserine → Phosphate + H+ + D-Serine in the cytosol. D-O-Phosphoserine phosphohydrolase (EC 3.1.3.3), no gene assigned.
- H2O + NAD + 2-Propyn-1-al → NADH + 2 H+ + Propynoate in the cytosol. 2-Propyn-1-al:NAD+ oxidoreductase (EC 1.2.1.3), no gene assigned.
- dTDPglucose ⇌ dTDP-galactose in the cytosol. dTDPglucose 4-epimerase (EC 5.1.3.2), no gene assigned.
- 2-Oxo-3-hydroxyisovalerate → ALCTT in the cytosol. 2-Acetolactate methylmutase (EC 5.4.99.3, 1.1.1.86), no gene assigned.
- H2O + 3'-Ribonucleotide → Phosphate + H+ + Ribonucleoside in the cytosol. 3'-Ribonucleotide phosphohydrolase (EC 3.1.3.6), no gene assigned.
- NADPH + H+ + Palmitoylglycerone phosphate → NADP + 1-Palmitoylglycerol 3-phosphate in the cytosol. 1-Palmitoylglycerol-3-phosphate:NADP+ oxidoreductase (EC 1.1.1.101), no gene assigned.
- H2O + 2',3'-Cyclic nucleotide → Nucleoside 3'-phosphate in the cytosol. Nucleoside-2',3'-cyclic-phosphate 3'-nucleotidohydrolase (EC 3.1.4.16), no gene assigned.
- H2O + Galactosylglycerol → Glycerol + Galactose in the cytosol. Galactosylglycerol galactohydrolase (EC 3.2.1.23), no gene assigned.
- NAD + (S,S)-2,3-Butanediol ⇌ NADH + H+ + (S)-Acetoin in the cytosol. (S,S)-Butane-2,3-diol:NAD+ oxidoreductase (EC 1.1.1.76), no gene assigned.
- H2O + N-Acetylmuramoyl-Ala ⇌ L-Alanine + N-Acetyl-D-muramoate in the cytosol. N-Acetylmuramoyl-Ala amidohydrolase (EC 3.5.1.28), no gene assigned.
- H2O + N-Acetylmuramoyl-Ala ⇌ L-Alanine + N-Acetylmuramate in the cytosol. N-Acetylmuramoyl-Ala amidohydrolase (EC 3.5.1.28), no gene assigned.
- Succinylbenzoyl-CoA → CoA + 1-4-Dihydroxy-2-naphthoate in the cytosol. O-Succinylbenzoyl-CoA 1,4-dihydroxy-2-naphthoate-lyase (EC 4.1.3.36), no gene assigned.
- H2O + Globoside → N-Acetyl-D-chondrosamine + Trihexosylceramide in the cytosol. Trihexosylceramide N-acetylhexosaminohydrolase (EC 3.2.1.52), no gene assigned.
- 3-Phospho-D-erythronate ⇌ H2O + Phosphoenol-4-deoxy-3-tetrulosonate in the cytosol. 3-Phospho-D-erythronate hydro-lyase (EC 4.2.1.11), no gene assigned.
- NADP + Phosphate + L-Glutamate1-semialdehyde ⇌ NADPH + L-Glutamyl 1-phosphate in the cytosol. (S)-4-Amino-5-oxopentanoate:NADP+ 5-oxidoreductase (EC 1.2.1.41), no gene assigned.
- NADH + H+ + Androstanolone → NAD + Androstan-3alpha,17beta-diol in the cytosol. Androstan-3alpha,17beta-diol:NAD+ oxidoreductase (EC 1.1.1.53), no gene assigned.
- H2O + Glycoprotein N-acetyl-D-glucosaminyl-phospho-D-mannose → N-Acetyl-D-glucosamine + Glycoprotein phospho-D-mannose in the cytosol. Glycoprotein-N-acetyl-D-glucosaminyl-phospho-D-mannose (EC 3.1.4.45), no gene assigned.
- H2O + Glycodeoxycholate ⇌ Glycine + Deoxycholate in the cytosol. Glycodeoxycholate amidohydrolase (EC 3.5.1.24), no gene assigned.
- Glycine + Succinyl-CoA ⇌ CoA + 2-Amino-3-oxoadipate in the cytosol. Succinyl-CoA:glycine C-succinyl-transferase(decarboxylating) (EC 2.3.1.37), no gene assigned.
- H+ + 2-Amino-3-oxoadipate → CO2 + 5-Aminolevulinate in the cytosol. Succinyl-CoA:glycine C-succinyl-transferase(decarboxylating) (EC 2.3.1.37), no gene assigned.
- H2O + Taurodeoxycholate ⇌ Taurine + Deoxycholate in the cytosol. Taurodeoxycholate amidohydrolase (EC 3.5.1.24), no gene assigned.
- H2O + 1-Alkenylglycerophosphocholine → H+ + Glycerophosphocholine + Alkenate in the cytosol. 1-(1-Alkenyl)-sn-glycero-3-phosphocholine acylhydrolase (EC 3.1.1.5), no gene assigned.
- FADH2 + 3alpha,7alpha-Dihydroxy-5beta-cholest-24-enoyl-CoA → FAD + 3alpha,7alpha-Dihydroxy-5beta-cholestanoyl-CoA in the cytosol. rxn03129 (EC 1.3.99.-), no gene assigned.
- FADH2 + 3alpha,7alpha,12alpha-Trihydroxy-5beta-cholest-24-enoyl-CoA → FAD + 3alpha,7alpha,12alpha-Trihydroxy-5beta-cholestanoyl-CoA in the cytosol. rxn03148 (EC 1.3.99.-), no gene assigned.
- H2O + ATP + Selenomethionine ⇌ Phosphate + PPi + Se-Adenosylselenomethionine in the cytosol. ATP:L-methione S-adenosyltransferase (EC 2.5.1.6), no gene assigned.
- NADPH + H+ + GDP-4-oxo-L-rhamnose → NADP + GDP-L-rhamnose in the cytosol. dTDP-6-deoxy-L-mannose:NADP+ 4-oxidoreductase (EC 1.1.1.133), no gene assigned.
- NAD + 5beta-Cholestane-3alpha,7alpha,26-triol ⇌ NADH + H+ + 3alpha,7alpha-Dihydroxy-5beta-cholestan-26-al in the cytosol. rxn03282 (EC 1.1.1.1), no gene assigned.
- H2O + NAD + 3alpha,7alpha-Dihydroxy-5beta-cholestan-26-al → NADH + 2 H+ + 3alpha,7alpha-Dihydroxy-5beta-cholestanate in the cytosol. 3alpha,7alpha-Dihydroxy-5beta-cholestan-26-al:NAD+ oxidoreductase (EC 1.2.1.3), no gene assigned.
- H2O + Se-Adenosylselenohomocysteine ⇌ Adenosine + Selenohomocysteine in the cytosol. Se-Adenosylselenohomocysteine hydrolase (EC 3.3.1.1), no gene assigned.
- ATP + NH3 + Undecaprenyl-diphospho-N-acetylmuramoyl--N-acetylglucosamine-L-ala-D-glu-meso-2-6-diaminopimeloyl-D-ala-D-ala → ADP + Phosphate + H+ + Undecaprenyl-diphospho-N-acetylmuramoyl-(N-acetylglucosamine)-L-alanyl-D-glutaminyl-meso-2,6-diaminopimeloyl-D-alanyl-D-alanine in the cytosol. Undecaprenyl-diphospho-N-acetylmuramoyl-(N-acetylglucosamine)- (EC 6.3.1.2), no gene assigned.
- H2O + GA1 → Galactose + GA2 in the cytosol. Gal-beta1->3GalNAc-beta1->4Gal-beta1->4Glc-beta1->1'Cer (EC 3.2.1.23), no gene assigned.
- H2O + GA2 → N-Acetyl-D-chondrosamine + LacCer in the cytosol. beta-D-Galactosyl-1,4-beta-D-glucosylceramide (EC 3.2.1.52), no gene assigned.
- H2O + GQ1 → Neu5Ac + GT1b in the cytosol. Acylneuraminyl hydrolase (EC 3.2.1.18), no gene assigned.
- H2O + GT1b → Neu5Ac + GD1b in the cytosol. rxn03467 (EC 3.2.1.18), no gene assigned.
- trans-3-Chloro-2-propene-1-ol → 2 H+ + 3-Chloroallyl aldehyde in the cytosol. rxn03548 (EC 1.1.1.1), no gene assigned.
- H2O + 3-Chloroallyl aldehyde → 3 H+ + cis-3-Chloroacrylic acid in the cytosol. ADPglucose:sn-glycerol-3-phosphate 2-beta-D-glucosyltransferase (EC 1.2.1.3), no gene assigned.
- cis-3-Chloro-2-propene-1-ol → 2 H+ + 3-Chloroallyl aldehyde in the cytosol. rxn03549 (EC 1.1.1.1), no gene assigned.
- H2O + 2-Hydroxy-5-methyl-cis,cis-muconic semialdehyde → Formate + H+ + 2-Oxohex-trans-4-enoate in the cytosol. 2-Hydroxy-5-methyl-cis,cis-muconic semialdehyde formylhydrolase (EC 3.7.1.9), no gene assigned.
- H2O + Formyl-L-methionyl peptide ⇌ Formate + H+ + Methionyl peptide in the cytosol. Formyl-L-methionyl peptide amidohydrolase (EC 3.5.1.88), no gene assigned.
- NADH + H+ + L-Sorbose → NAD + L-Iditol in the cytosol. L-iditol:NAD+ 2-oxidoreductase (EC 1.1.1.14), no gene assigned.
- NADPH + H+ + CoA-disulfide → NADP + 2 CoA in the cytosol. CoA:NADP+ oxidoreductase (EC 1.8.1.14), no gene assigned.
- Isopentenyldiphosphate + all trans Decaprenyl diphosphate → PPi + Bactoprenyl diphosphate in the cytosol. di-trans,poly-cis-decaprenyl-diphosphate:isopentenyl-diphosphate (EC 2.5.1.31), no gene assigned.
- Undecaprenyl-diphospho-N-acetylmuramoyl--N-acetylglucosamine-L-ala-D-glu-meso-2-6-diaminopimeloyl-D-ala-D-ala + two linked disacharide pentapeptide murein units (uncrosslinked, middle of chain) ⇌ Bactoprenyl diphosphate + three linked disacharide pentapeptide murein units (uncrosslinked, middle of chain) in the cytosol. murein polymerizing transglycosylase 2 (three linked units), no gene assigned.
- three linked disacharide pentapeptide murein units (uncrosslinked, middle of chain) ⇌ 2 D-Alanine + three disacharide linked murein units (pentapeptide crosslinked tetrapeptide (A2pm->D-ala) tetrapeptide corsslinked tetrapeptide (A2pm->D-ala)) (middle of chain) in the cytosol. murein crosslinking transpeptidase 1A:(A2pm->D-ala) (periplasm), no gene assigned.
- H2O + two disacharide linked murein units, pentapeptide crosslinked tetrapeptide (A2pm->D-ala) (middle of chain) ⇌ D-Alanine + two disacharide linked murein units, tetrapeptide corsslinked tetrapeptide (A2pm->D-ala) (middle of chain) in the cytosol. murein D,D-carboxypeptidase (murein5px4p) (periplasm) (EC 3.4.16.4), no gene assigned.
- H2O + three disacharide linked murein units (pentapeptide crosslinked tetrapeptide (A2pm->D-ala) tetrapeptide corsslinked tetrapeptide (A2pm->D-ala)) (middle of chain) ⇌ D-Alanine + three disacharide linked murein units (tetrapeptide crosslinked tetrapeptide (A2pm->D-ala) & tetrapeptide corsslinked tetrapeptide (A2pm->D-ala)) (middle of chain) in the cytosol. murein D,D-carboxypeptidase (murein5px4px4p) (periplasm) (EC 3.4.16.4), no gene assigned.
- H2O + two linked disacharide pentapeptide murein units (uncrosslinked, middle of chain) ⇌ D-Alanine + two linked disacharide pentapeptide and tetrapeptide murein units (uncrosslinked, middle of chain) in the cytosol. murein D,D-carboxypeptidase (murein5p5p) (periplasm) (EC 3.4.16.4), no gene assigned.
- H2O + two linked disacharide pentapeptide and tetrapeptide murein units (uncrosslinked, middle of chain) ⇌ D-Alanine + two linked disacharide tetrapeptide murein units (uncrosslinked, middle of chain) in the cytosol. murein D,D-carboxypeptidase (murein5p4p) (periplasm) (EC 3.4.16.4), no gene assigned.
- H2O + two linked disacharide pentapeptide and tripeptide murein units (uncrosslinked, middle of chain) ⇌ D-Alanine + two linked disacharide tetrapeptide and tripeptide murein units (uncrosslinked, middle of chain) in the cytosol. murein D,D-carboxypeptidase (murein5p3p) (periplasm) (EC 3.4.16.4), no gene assigned.
- H2O + two disacharide linked murein units, tripeptide crosslinked tetrapeptide (A2pm->D-ala) (middle of chain) ⇌ two linked disacharide tetrapeptide and tripeptide murein units (uncrosslinked, middle of chain) in the cytosol. murein D,D-endopeptidase (murein3px4p) (periplasm), no gene assigned.
- H2O + two disacharide linked murein units, pentapeptide crosslinked tetrapeptide (A2pm->D-ala) (middle of chain) ⇌ two linked disacharide pentapeptide and tetrapeptide murein units (uncrosslinked, middle of chain) in the cytosol. murein D,D-endopeptidase (murein5px4p) (periplasm), no gene assigned.
- H2O + 5'-Ribonucleotide → Phosphate + H+ + Ribonucleoside in the cytosol. 5'-ribonucleotide phosphohydrolase (EC 3.1.3.5), no gene assigned.
- H2S2O3 + O-Acetyl-L-serine + trdrd → Acetate + Sulfite + L-Cysteine + trdox in the cytosol. cysteine synthase (Thiosulfate) (EC 4.2.99.8, 2.5.1.47, 2.5.1.49), no gene assigned.
- H2O2 + 2 Cl- + 2 RH ⇌ 2 H2O + 2 RCl in the cytosol. Chloride:hydrogen-peroxide oxidoreductase (EC 1.11.1.10), no gene assigned.
- H2O2 + Cl- + RH ⇌ 2 H2O + RCl in the cytosol. chloride:hydrogen-peroxide oxidoreductase (EC 1.11.1.10), no gene assigned.
- H2O + NAD + RCHO → NADH + Carboxylic acid + 2 H+ in the cytosol. Aldehyde:NAD+ oxidoreductase (EC 1.2.1.3), no gene assigned.
- NADH + H+ + Ketone → NAD + Secondary alcohol in the cytosol. Secondary_alcohol:NAD+ oxidoreductase (EC 1.1.1.1), no gene assigned.
- H2O + Phosphate monoester → Phosphate + Alcohol + H+ in the cytosol. Orthophosphoric-monoester phosphohydrolase (alkaline optimum) (EC 3.1.3.1, 3.1.3.2), no gene assigned.
- 2 S-Adenosyl-L-methionine + S + Dethiobiotin → 2 L-Methionine + BIOT + 2 5'-Deoxyadenosine in the cytosol. Dethiobiotin:sulfur sulfurtransferase (EC 2.8.1.6), no gene assigned.
- S-Adenosyl-L-methionine + Dihydroflavodoxin + [Formate C-acetyltransferase]-glycine ⇌ L-Methionine + 5'-Deoxyadenosine + Flavodoxin semiquinone + [Formate C-acetyltransferase]-glycin-2-yl radical in the cytosol. Formate acetyltransferase-glycine (EC 1.97.1.4), no gene assigned.
- L-Methionine + 3MOP ⇌ L-Isoleucine + 4-methylthio 2-oxobutyrate in the cytosol. Aminotransferase, no gene assigned.
- 2 NADH + H+ + L-Histidine → H2O + 2 NAD + L-Histidinal in the cytosol. L-Histidinal:NAD+ oxidoreductase (EC 1.1.1.23), no gene assigned.
- 2 H2O + Lecithin → 2 Carboxylic acid + 2 H+ + Glycerophosphocholine in the cytosol. 2-Lysophosphatidylcholine acylhydrolase (EC 3.1.1.5), no gene assigned.
- O2 + (S)-2-Hydroxyacid → H2O2 + 2-Oxo acid in the cytosol. (S)-2-Hydroxy-acid:oxygen 2-oxidoreductase (EC 1.1.3.15), no gene assigned.
- NADH + NH3 + 2-Oxo acid → H2O + NAD + alpha-Amino acid in the cytosol. rxn05778 (EC 1.4.1.1, 1.4.1.2, 1.4.1.3, 1.4.1.4, 1.4.1.5, 1.4.1.7, 1.4.1.8, 1.4.1.9, 1.4.1.10, 1.4.1.12, 1.4.1.15, 1.4.1.19, 1.4.1.20), no gene assigned.
- NADPH + NH3 + 2-Oxo acid → H2O + NADP + alpha-Amino acid in the cytosol. rxn05779 (EC 1.4.1.1, 1.4.1.2, 1.4.1.3, 1.4.1.4, 1.4.1.5, 1.4.1.7, 1.4.1.8, 1.4.1.9, 1.4.1.10, 1.4.1.12, 1.4.1.15, 1.4.1.19, 1.4.1.20), no gene assigned.
- H2O + Triglyceride → Carboxylic acid + H+ + 1,2-Diacyl-sn-glycerol in the cytosol. triacylglycerol acylhydrolase (EC 3.1.1.3, 3.1.1.34, 3.1.1.79), no gene assigned.
- H2O + 1,2-Diacyl-sn-glycerol → Carboxylic acid + H+ + 2-Glyceride in the cytosol. 1,2-Diacyl-sn-glycerol acylhydrolase (EC 3.1.1.3), no gene assigned.
- NADH + H+ + trans-2,3-Dehydroacyl-[acyl-carrier protein] → NAD + Acyl-[acyl-carrier protein] in the cytosol. acyl-[acyl-carrier-protein]:NAD+ oxidoreductase (EC 1.3.1.9), no gene assigned.
- NADH + H+ + Q → NAD + QH2 in the cytosol. NADH:ubiquinone oxidoreductase (EC 1.6.5.3), no gene assigned.
- UDP-N-acetylglucosamine + 1-Phosphatidyl-myo-inositol ⇌ UDP + N-Acetyl-D-glucosaminylphosphatidylinositol in the cytosol. UDP-N-acetyl-D-glucosamine:phosphatidylinositol (EC 2.4.1.198), no gene assigned.
- S-Adenosyl-L-methionine + DNA adenine → S-Adenosyl-homocysteine + H+ + DNA 6-methylaminopurine in the cytosol. rxn06285 (EC 2.1.1.72), no gene assigned.
- tRNA uridine → tRNA pseudouridine in the cytosol. tRNA-uridine uracilmutase (EC 5.4.99.12), no gene assigned.
- H2O + alpha-L-Fucoside → Alcohol + L-Fucose in the cytosol. alpha-L-fucoside fucohydrolase (EC 3.2.1.51), no gene assigned.
- (R)-3-Hydroxyacyl-CoA ⇌ H2O + cis-2,3-Dehydroacyl-CoA in the cytosol. (3R)-3-Hydroxyacyl-CoA hydro-lyase (EC 4.2.1.17), no gene assigned.
- S-Adenosyl-L-methionine + Phospholipid olefinic fatty acid → S-Adenosyl-homocysteine + H+ + Phospholipid cyclopropane fatty acid in the cytosol. S-Adenosyl-L-methionine:unsaturated-phospholipid methyltransferase (EC 2.1.1.79), no gene assigned.
- H2O + ADP-D-ribosyl-[dinitrogen reductase] ⇌ ADP-D-ribose + [Dinitrogen reductase] in the cytosol. ADP-D-ribosyl-[dinitrogen reductase] ADPribosylhydrolase (EC 3.2.2.24), no gene assigned.
- H2O + GM3 → Neu5Ac + LacCer in the cytosol. rxn06394 (EC 3.2.1.18), no gene assigned.
- Base Q + tRNA guanine → H+ + Guanine + tRNA queuine in the cytosol. tRNA-guanine:queuine tRNA-ribosyltransferase (EC 2.4.2.29), no gene assigned.
- H2O + Monocarboxylic acid amide → NH3 + Carboxylic acid in the cytosol. Monocarboxylic acid amide amidohydrolase (EC 3.5.1.4), no gene assigned.
- NAD + Protein dithiol → NADH + H+ + Protein disulfide in the cytosol. NADH:protein-disulfide oxidoreductase (EC 1.8.1.8), no gene assigned.
- NADP + Protein dithiol ⇌ NADPH + H+ + Protein disulfide in the cytosol. NADPH:protein-disulfide oxidoreductase (EC 1.8.1.8), no gene assigned.